One subsystem of EMBL GEMs Actinophytocola xinjiangensis CGMCC 4 4663, a genome-scale metabolic model of Actinophytocola xinjiangensis CGMCC 4 4663: 3 reactions and 5 genes.
The model file names no subsystems; reactions are grouped by the subsystem or pathway that their identifiers have in BiGG, VMH, KEGG or MetaCyc, so a group may be only a fragment of its pathway.

1. FMN reductase  NADPH dependent
   FMN + H+ + NADPH => NADP+ + Flavin mononucleotide reduced  (cytosol)

2. NADH dehydrogenase  Menaquinone 7  no proton
   H+ + NADH + Menaquinone 7 => NAD+ + Menaquinol 7  (cytosol)
   Genes: WP_075131429.1 or WP_075133211.1 or WP_075134634.1

3. Nitrate reductase
   2 H+ [cytosol] + Nitrate [cytosol] + Menaquinol 7 [cytosol] => H2O [cytosol] + Nitrite [cytosol] + 2 H+ [extracellular space] + Menaquinone 7 [cytosol]
   Genes: WP_075133088.1 and WP_075133089.1

Subsystem: Membrane bioenergetics